Organism: Spirodela polyrhiza
Source: MapMan bin assignment (MapMan store resource 545)

Genes assigned to this bin (1):
- spipo1g0121100

MapMan bin: Vesicle trafficking > retrograde trafficking > vesicle tethering > COG tethering complex > component COG5
Identifier: 22.2.3.1.5
Parent bin: Vesicle trafficking > retrograde trafficking > vesicle tethering > COG tethering complex
